Sulfur metabolism in Christensenella intestinihominis
Subsystem of 1851429.3 (emmamglass/ProbioticsAndWomensHealth), a genome-scale metabolic model of Christensenella intestinihominis. It holds 4 reactions and 3 genes.
The model file names no subsystems; reactions are grouped by the subsystem or pathway that their identifiers have in BiGG, VMH, KEGG or MetaCyc, so a group may be only a fragment of its pathway.
Identifiers like blut:EW640_00995 are KEGG genes, often of other species, which seem to stand in for this genome's matching genes.

reaction | equation | compartment | EC | gene rule | PMID
rxn07204_c: alkanesulfonate, reduced-FMN:oxygen oxidoreductase | Alkanesulfonate + FMNH2 + O2 ⇌ FMN + H2O + Sulfite + RCHO | cytosol | 1.14.14.5 | blut:EW640_00995 | -
rxn03983_c: Amp,Sulfite:Glutathione-Disulfide Oxidoreductase (Adenosine-5'-Phosphosulfate-Forming) | AMP + H+ + Sulfite + Oxidized glutathione ⇌ 2 GSH + APS | cytosol | 1.8.4.9 | - | -
rxn33222_c: 3'-Phospho-5'-Adenylyl Sulfate 3'-Phosphohydrolase | H2O + 3-phosphoadenylylsulfate → Phosphate + APS | cytosol | 3.1.3.7 | cmiu:B1H56_03425 or tos:Theos_1757 | -
rxn00949_c: L-Homocysteine Hydrogen-Sulfide-Lyase (Deaminating; 2-Oxobutanoate-Forming) | H2O + Homocysteine → NH3 + H+ + 2-Oxobutyrate + H2S | cytosol | 4.4.1.2 | - | -

Genes: blut:EW640_00995, cmiu:B1H56_03425, tos:Theos_1757